AGORA2 Dolosigranulum pigrum ATCC 51524, a genome-scale metabolic model of Dolosigranulum pigrum ATCC 51524: subsystems with one or two reactions

Carbon fixation pathways in prokaryotes
- 3-hydroxypropanoyl-CoA(4-) ⇌ Water + acryloyl-CoA(4-) in the cytosol. 3-Hydroxypropionyl-CoA hydro-lyase, encoded by HMPREF9703_RS01400.

Tryptophan metabolism
- 2 Acetyl-CoA ⇌ Acetoacetyl-CoA + Coenzyme A in the cytosol. Acetyl Coenzyme A C-Acetyltransferase (EC 2.3.1.9), encoded by (HMPREF9703_RS07755 or HMPREF9703_RS01395) or (HMPREF9703_RS01395 or HMPREF9703_RS07755).

Butanoate metabolism
- crotonoyl-CoA(4-) + proton + Nicotinamide adenine dinucleotide - reduced ⇌ Butanoyl-CoA + Nicotinamide adenine dinucleotide in the cytosol. acyl-CoA dehydrogenase (butanoyl-CoA) (EC 1.3.8.1), encoded by HMPREF9703_RS04100.

Biotin metabolism
- Holocarboxylase (biotin covalent bound to Lys residue of apoC) + ATP + Bicarbonate → ADP + Carboxybiotin-carboxyl-carrier protein + proton + hydrogenphosphate in the cytosol. biotin-carboxyl-carrier-protein:carbon-dioxide ligase (ADP-forming), encoded by unknown genes and HMPREF9703_RS01685 and HMPREF9703_RS01675.

Lysine metabolism
- Water + N6-Acetyl-LL-2,6-diaminoheptanedioate ⇌ LL-2,6-Diaminoheptanedioate + Acetate in the cytosol. N-acetyl-L,L-diaminopimelate deacetylase (EC 3.5.1.47), encoded by HMPREF9703_RS08450 or HMPREF9703_RS01385.
- L-2-Amino-6-oxopimelate → Water + proton + 2,3,4,5-Tetrahydrodipicolinate in the cytosol. L-2-Amino-6-oxopimelate conversion to 2,3,4,5-Tetrahydrodipicolinate (spontaneous), no gene assigned.

Drug metabolism
- Gemcitabine + Water + proton → 2,2-Difluorodeoxyuridine + Ammonium in the cytosol. Cytidine Deaminase (Gemcitabine), encoded by 883103.3.1050.peg.
- 5-Fluorocytosine + Water + proton → 5-Fluorouracil + Ammonium in the cytosol. Cytosine Deaminase (5-Fluorocytosine), encoded by 883103.3.547.peg or 883103.3.548.peg.

Heparan sulfate degradation
- Water + Lactulose → D-Fructose + D-Galactose in the cytosol. B-galactosidase (Lactulose), encoded by 883103.3.111_12.peg.

tRNA Charging
- ATP + L-glutamate + tRNA (Glu) → AMP + L-Glutamyl-tRNA(Glu) + Diphosphate in the cytosol. Glutamyl-tRNA synthetase (EC 6.1.1.17), encoded by HMPREF9703_RS02105.

Tetrahydrobiopterin metabolism
- GTP + Water → 7,8-dihydroneopterin 3-triphosphate(4-) + Formate + proton in the cytosol. GTP Cyclohydrolase I (EC 3.5.4.16), encoded by HMPREF9703_RS02090.

Miscellaneous
- Carbon dioxide + Water ⇌ proton + Bicarbonate in the cytosol. Carboxylic Acid Dissociation (EC 4.2.1.1), no gene assigned.

Histidine metabolism
- Water + imidazole-4-acetaldehyde + Nicotinamide adenine dinucleotide → 2 proton + imidazol-4-ylacetate + Nicotinamide adenine dinucleotide - reduced in the cytosol. Imidazole Acetaldeyde Dehydrogenase (EC 1.2.1.3), encoded by HMPREF9703_RS05855.

Oxidative phosphorylation
- Water + Diphosphate → proton + 2 hydrogenphosphate in the cytosol. Inorganic Diphosphatase (EC 3.6.1.1), encoded by HMPREF9703_RS05225.

Plant polysaccharide degradation
- Water + Raffinose → D-Fructose + Melibiose in the cytosol. raffinose hydrolyzing enzyme (EC 3.2.1.26), encoded by HMPREF9703_RS04345.

Lipoate metabolism
- ATP + Lipoate ⇌ lipoyl-AMP(1-) + Diphosphate in the cytosol. RE1944 (EC 2.3.1.65), encoded by HMPREF9703_RS00230 or HMPREF9703_RS07200.

Selenoamino acid metabolism
- ATP + Water + Selenide → AMP + hydrogenphosphate + Selenophosphate in the cytosol. Selenophosphate Synthase (EC 2.7.9.3), encoded by HMPREF9703_RS08255.

ROS detoxification
- 2 proton + 2 superoxide → Hydrogen peroxide + O2 in the cytosol. Superoxide Dismutase (EC 1.15.1.1), encoded by HMPREF9703_RS05455.
- Hydrogen peroxide + Reduced thioredoxin → 2 Water + Oxidized thioredoxin in the cytosol. hydrogen peroxide reductase (thioredoxin) (EC 1.11.1.7), encoded by HMPREF9703_RS04160 or HMPREF9703_RS08320.

Others
- Water + Peptide-L-methionine + Oxidized thioredoxin ⇌ Peptide-L-methionine (R)-S-oxide + Reduced thioredoxin in the cytosol. Peptide-methionine thioredoxin-disulfide S-oxidoreductase, encoded by HMPREF9703_RS06795.

Sulfur metabolism
- proton + Nicotinamide adenine dinucleotide phosphate - reduced + Oxidized thioredoxin ⇌ Nicotinamide adenine dinucleotide phosphate + Reduced thioredoxin in the cytosol. Thioredoxin reductase (EC 1.8.1.9), encoded by HMPREF9703_RS07070 or HMPREF9703_RS06405 or HMPREF9703_RS08325.

Tyrosine metabolism
- 2-Oxoglutarate + L-tyrosine ⇌ 3-(4-hydroxyphenyl)pyruvate + L-glutamate in the cytosol. Tyrosine Transaminase (EC 2.6.1.1, 2.6.1.5, 2.6.1.57, 2.6.1.9), encoded by HMPREF9703_RS03580.